Organism: Rhodococcus gordoniae. Proteins placed by automatic annotation (unreviewed entries).

Member: glutamate--cysteine ligase (EC 6.3.2.2). Genes: gshA (NCTC13296_03870, A0A379M3Q8)
  L-cysteine + L-glutamate + ATP = gamma-L-glutamyl-L-cysteine + ADP + phosphate + H(+) [RHEA:13285]
Member: gamma-glutamyl hercynylcysteine S-oxide synthase (EC 1.14.99.50). Genes: egtB (NCTC13296_03871, A0A379M6D0)
  gamma-L-glutamyl-L-cysteine + hercynine + O2 = gamma-L-glutamyl-hercynylcysteine S-oxide + H2O [RHEA:42672]
Member: gamma-glutamyl hercynylcysteine S-oxide hydrolase (EC 3.5.1.118). Genes: egtC (NCTC13296_03872, A0A379M5G7)
  gamma-L-glutamyl-hercynylcysteine S-oxide + H2O = S-(hercyn-2-yl)-L-cysteine S-oxide + L-glutamate [RHEA:42684]
Member: hercynylcysteine S-oxide lyase (EC 4.4.1.36). Genes: csd (NCTC13296_03869, A0A379M5S6)
  S-(hercyn-2-yl)-L-cysteine S-oxide + AH2 + H(+) = ergothioneine + pyruvate + A + NH4(+) [RHEA:42688]

Pathway: ergothioneine biosynthesis (amino-acid biosynthesis) in Rhodococcus gordoniae.
